Enterobactin biosynthesis in Gemmobacter caeni

Class: Siderophore biosynthesis. Proteins placed by automatic annotation (unreviewed entries).

Member. Genes: C8N34_11161 (A0A2T6AVR5)
  apo-[aryl-carrier protein] + CoA = holo-[aryl-carrier protein] + adenosine 3',5'-bisphosphate + H(+) [RHEA:48404]
  apo-[peptidyl-carrier protein] + CoA = holo-[peptidyl-carrier protein] + adenosine 3',5'-bisphosphate + H(+) [RHEA:46228]
